Autophagy - yeast in Naumovozyma castellii
Subsystem of Naumovozyma_castellii (Yeast-Species-GEMs, models), a genome-scale metabolic model of Naumovozyma castellii. It holds 25 reactions and 9 genes.

reaction | equation | compartment | EC | gene rule | PMID
4PP-IP5 pyrophosphorylation to 4,5-PP2-IP4 | 4-diphospho-1D-myo-inositol pentakisphosphate + ATP + 2 H+ -> 4,5-bis(diphospho)-1D-myo-inositol tetrakisphosphate + ADP + H2O | cytoplasm | 2.7.4.21 | G0V7Z9_NAUCC | -
5-diphosphoinositol-1,2,3,4,6-pentakisphosphate synthase | ATP + H+ + myo-inositol hexakisphosphate -> 5-diphospho-1D-myo-inositol pentakisphosphate + ADP | cytoplasm | 2.7.4.21 | G0V7Z9_NAUCC | -
6PP-IP5 pyrophosphorylation to 5,6-PP2-IP4 | 6-diphospho-1D-myo-inositol pentakisphosphate + ATP + 2 H+ -> 5,6-bis(diphospho)-1D-myo-inositol tetrakisphosphate + ADP + H2O | cytoplasm | 2.7.4.21 | G0V7Z9_NAUCC | -
diphosphoinositol-1,3,4,6-tetrakisphosphate synthase | ATP + 5 H+ + myo-inositol 1,3,4,5,6-pentakisphosphate + 2 phosphate -> 5,6-bis(diphospho)-1D-myo-inositol tetrakisphosphate + ADP + 2 H2O | cytoplasm | 2.7.4.21 | G0V7Z9_NAUCC | -
inositol-1,4,5-triphosphate 6-kinase, nucleus | 1D-myo-inositol 1,4,5-trisphosphate + ATP + H+ -> 1D-myo-inositol 1,4,5,6-tetrakisphosphate + ADP | nucleus | 2.7.1.151 | G0VBS8_NAUCC | -
inositol-1,4,5,6- tetrakisphosphate 3-kinase, nucleus | 1D-myo-inositol 1,4,5,6-tetrakisphosphate + ATP + H+ -> ADP + myo-inositol 1,3,4,5,6-pentakisphosphate | nucleus | 2.7.1.151 | G0VBS8_NAUCC | -
inositol-1,4,5-trisphosphate 3-kinase, nucleus | 1D-myo-inositol 1,4,5-trisphosphate + ATP + H+ -> 1D-myo-inositol 1,3,4,5-tetrakisphosphate + ADP | nucleus | 2.7.1.151 | G0VBS8_NAUCC | -
inositol-1,3,4,5-triphosphate 6-kinase, nucleus | 1D-myo-inositol 1,3,4,5-tetrakisphosphate + ATP + H+ -> ADP + myo-inositol 1,3,4,5,6-pentakisphosphate | nucleus | 2.7.1.151 | G0VBS8_NAUCC | -
serine palmitotransferase | L-serine + palmitoyl-CoA -> 3-ketosphinganine + CO2 + CoA | endoplasmic reticulum | 2.3.1.50 | G0VAJ3_NAUCC and G0VGS7_NAUCC | -
PI 3-P phosphatase (1-16:0, 2-16:1), cytoplasm | H2O + 1-phosphatidyl-1D-myo-inositol 3-phosphate (1-16:0, 2-16:1) -> phosphate + 1-phosphatidyl-1D-myo-inositol (1-16:0, 2-16:1) | cytoplasm | 3.1.3.-, 3.1.3.36, 3.1.3.64 | NCAS0G02600 or G0VIM8_NAUCC or G0V8S1_NAUCC | -
PI 3-P phosphatase (1-16:1, 2-16:1), cytoplasm | H2O + 1-phosphatidyl-1D-myo-inositol 3-phosphate (1-16:1, 2-16:1) -> phosphate + 1-phosphatidyl-1D-myo-inositol (1-16:1, 2-16:1) | cytoplasm | 3.1.3.-, 3.1.3.36, 3.1.3.64 | NCAS0G02600 or G0VIM8_NAUCC or G0V8S1_NAUCC | -
PI 3-P phosphatase (1-18:0, 2-16:1), cytoplasm | H2O + 1-phosphatidyl-1D-myo-inositol 3-phosphate (1-18:0, 2-16:1) -> phosphate + 1-phosphatidyl-1D-myo-inositol (1-18:0, 2-16:1) | cytoplasm | 3.1.3.-, 3.1.3.36, 3.1.3.64 | NCAS0G02600 or G0VIM8_NAUCC or G0V8S1_NAUCC | -
PI 3-P phosphatase (1-18:1, 2-16:1), cytoplasm | H2O + 1-phosphatidyl-1D-myo-inositol 3-phosphate (1-18:1, 2-16:1) -> phosphate + 1-phosphatidyl-1D-myo-inositol (1-18:1, 2-16:1) | cytoplasm | 3.1.3.-, 3.1.3.36, 3.1.3.64 | NCAS0G02600 or G0VIM8_NAUCC or G0V8S1_NAUCC | -
PI 3-P phosphatase (1-16:0, 2-18:1), cytoplasm | H2O + 1-phosphatidyl-1D-myo-inositol 3-phosphate (1-16:0, 2-18:1) -> phosphate + 1-phosphatidyl-1D-myo-inositol (1-16:0, 2-18:1) | cytoplasm | 3.1.3.-, 3.1.3.36, 3.1.3.64 | NCAS0G02600 or G0VIM8_NAUCC or G0V8S1_NAUCC | -
PI 3-P phosphatase (1-16:1, 2-18:1), cytoplasm | H2O + 1-phosphatidyl-1D-myo-inositol 3-phosphate (1-16:1, 2-18:1) -> phosphate + 1-phosphatidyl-1D-myo-inositol (1-16:1, 2-18:1) | cytoplasm | 3.1.3.-, 3.1.3.36, 3.1.3.64 | NCAS0G02600 or G0VIM8_NAUCC or G0V8S1_NAUCC | -
PI 3-P phosphatase (1-18:0, 2-18:1), cytoplasm | H2O + 1-phosphatidyl-1D-myo-inositol 3-phosphate (1-18:0, 2-18:1) -> phosphate + 1-phosphatidyl-1D-myo-inositol (1-18:0, 2-18:1) | cytoplasm | 3.1.3.-, 3.1.3.36, 3.1.3.64 | NCAS0G02600 or G0VIM8_NAUCC or G0V8S1_NAUCC | -
PI 3-P phosphatase (1-18:1, 2-18:1), cytoplasm | H2O + 1-phosphatidyl-1D-myo-inositol 3-phosphate (1-18:1, 2-18:1) -> phosphate + 1-phosphatidyl-1D-myo-inositol (1-18:1, 2-18:1) | cytoplasm | 3.1.3.-, 3.1.3.36, 3.1.3.64 | NCAS0G02600 or G0VIM8_NAUCC or G0V8S1_NAUCC | -
L-aspartate transport | H+ [vacuole] + L-asparagine [vacuole] -> H+ [cytoplasm] + L-asparagine [cytoplasm] | several | - | G0VGU4_NAUCC | -
L-glutamine transport | H+ [vacuole] + L-glutamine [vacuole] -> H+ [cytoplasm] + L-glutamine [cytoplasm] | several | - | G0VGU4_NAUCC | -
L-isoleucine transport | L-isoleucine [vacuole] <-> L-isoleucine [cytoplasm] | several | - | G0VAU7_NAUCC | -
L-isoleucine transport | H+ [vacuole] + L-isoleucine [vacuole] -> H+ [cytoplasm] + L-isoleucine [cytoplasm] | several | - | G0VGU4_NAUCC | -
L-leucine transport, vacuoluar | L-leucine [vacuole] <-> L-leucine [cytoplasm] | several | - | G0VAU7_NAUCC | -
L-leucine transport, vacuoluar | H+ [vacuole] + L-leucine [vacuole] -> H+ [cytoplasm] + L-leucine [cytoplasm] | several | - | G0VGU4_NAUCC | -
L-tyrosine transport | L-tyrosine [vacuole] <-> L-tyrosine [cytoplasm] | several | - | G0VAU7_NAUCC | -
L-tyrosine transport | H+ [vacuole] + L-tyrosine [vacuole] -> H+ [cytoplasm] + L-tyrosine [cytoplasm] | several | - | G0VGU4_NAUCC | -